Arginine and proline metabolism in unclassified Christensenellaceae-Catabacteriaceae (metagenomic species pangenome msp_0560)
Subsystem of Gut microbiome atlas model msp_0560, a genome-scale metabolic model of unclassified Christensenellaceae-Catabacteriaceae (metagenomic species pangenome msp_0560). It holds 20 reactions.
The model file names no subsystems; reactions are grouped by the subsystem or pathway that their identifiers have in BiGG, VMH, KEGG or MetaCyc, so a group may be only a fragment of its pathway.

1. N-Carbamoylputrescine amidohydrolase (rxn00853), EC 3.5.1.53
   H2O + 2 H+ + N-Carbamoylputrescine -> CO2 + NH3 + Putrescine  (cytosol)

2. Acetyl-CoA:alkane-alpha,omega-diamine N-acetyltransferase (rxn00855), EC 2.3.1.57
   Acetyl-CoA + Putrescine -> CoA + H+ + N-Acetylputrescine  (cytosol)

3. putrescine:2-oxoglutarate aminotransferase (rxn00856), EC 2.6.1.29, 2.6.1.82
   2-Oxoglutarate + Putrescine <-> L-Glutamate + 4-Aminobutanal  (cytosol)

4. ATP:L-glutamate 5-phosphotransferase (rxn00179), EC 2.7.2.11
   ATP + L-Glutamate + H+ <-> ADP + L-Glutamyl 5-phosphate  (cytosol)

5. L-Glutamate-5-semialdehyde:NADP+ 5-oxidoreductase (phosphorylationg) (rxn02373), EC 1.2.1.41
   NADP + Phosphate + L-Glutamate5-semialdehyde <-> NADPH + L-Glutamyl 5-phosphate  (cytosol)

6. Acetyl-CoA:L-glutamate N-acetyltransferase (rxn00192), EC 2.3.1.1
   Acetyl-CoA + L-Glutamate -> CoA + H+ + N-Acetyl-L-glutamate  (cytosol)

7. N2-Acetyl-L-ornithine:L-glutamate N-acetyltransferase (rxn01636), EC 2.3.1.35
   L-Glutamate + N-Acetylornithine <-> Ornithine + N-Acetyl-L-glutamate  (cytosol)

8. L-Ornithine carboxy-lyase (rxn00470), EC 4.1.1.17
   Ornithine + H+ -> CO2 + Putrescine  (cytosol)

9. Carbamoyl-phosphate:L-ornithine carbamoyltransferase (rxn01019), EC 2.1.3.3
   Ornithine + Carbamoylphosphate -> Phosphate + 2 H+ + Citrulline  (cytosol)

10. ATP:N-acetyl-L-glutamate 5-phosphotransferase (rxn01917), EC 2.7.2.8
   ATP + H+ + N-Acetyl-L-glutamate <-> ADP + n-acetylglutamyl-phosphate  (cytosol)

11. N-Acetyl-L-glutamate-5-semialdehyde:NADP+ 5-oxidoreductase (rxn02465), EC 1.2.1.38
   NADP + Phosphate + 2-Acetamido-5-oxopentanoate <-> NADPH + n-acetylglutamyl-phosphate  (cytosol)

12. N2-Acetyl-L-ornithine:2-oxoglutarate aminotransferase (rxn01637), EC 2.6.1.11
   2-Oxoglutarate + N-Acetylornithine <-> L-Glutamate + 2-Acetamido-5-oxopentanoate  (cytosol)

13. 4-aminobutanal:NAD+ 1-oxidoreductase (rxn01851), EC 1.2.1.19, 1.2.1.3
   H2O + NAD + 4-Aminobutanal -> NADH + 2 H+ + GABA  (cytosol)

14. L-Proline:NAD+ 5-oxidoreductase (rxn00929), EC 1.5.1.2
   NAD + L-Proline <-> NADH + H+ + 1-Pyrroline-5-carboxylate  (cytosol)

15. L-Proline:NADP+ 5-oxidoreductase (rxn00931), EC 1.5.1.2
   NADP + L-Proline <-> NADPH + H+ + 1-Pyrroline-5-carboxylate  (cytosol)

16. 4-Guanidinobutanamide amidohydrolase (rxn02275), EC 3.5.1.4
   H2O + 4-Guanidinobutanamide -> NH3 + 4-Guanidinobutanoate  (cytosol)

17. N-Methylimidazolidine-2,4-dione amidohydrolase (ATP-hydrolysing) (rxn02281), EC 3.5.2.14
   2 H2O + ATP + N-Methylhydantoin -> ADP + Phosphate + 2 H+ + N-Carbamoylsarcosine  (cytosol)

18. trans-4-Hydroxy-L-proline:NAD+ 5-oxidoreductase (rxn02356), EC 1.5.1.2, 1.5.1.12
   NAD + trans-4-Hydroxy-L-proline <-> NADH + H+ + 3-Hydroxy-L-1-pyrroline-5-carboxylate  (cytosol)

19. trans-4-Hydroxy-L-proline:NADP+ 5-oxidoreductase (rxn02358), EC 1.5.1.2, 1.5.1.12
   NADP + trans-4-Hydroxy-L-proline <-> NADPH + H+ + 3-Hydroxy-L-1-pyrroline-5-carboxylate  (cytosol)

20. D-Aspartate:2-oxoglutarate aminotransferase (rxn03426), EC 2.6.1.21
   D-Aspartate + 4-Hydroxy-2-oxoglutarate <-> Oxaloacetate + 4-Hydroxy-L-glutamate  (cytosol)